Pathway: Steroid degradation - Phyllobacterium sp. 628
KEGG pathway phyl00984
Organism: Phyllobacterium sp. 628 (Prokaryotes > Bacteria > Alphaproteobacteria > Phyllobacterium)
Derived from the reference map by orthology, which does not show that the pathway is active here.
Class: Metabolism > Xenobiotics biodegradation and metabolism

## Reactions
(25R)-3-Oxocholest-4-en-26-oyl-CoA <=> (25S)-3-Oxocholest-4-en-26-oyl-CoA (R13462, EC 5.1.99.4). Catalysed by alpha-methylacyl-CoA racemase: HB779_24660.
